A KEGG organism pathway
Organism: Halalkalicoccus jeotgali (Prokaryotes > Archaea > Methanobacteriota > Halalkalicoccus)
The steps and any description are KEGG's general ones. This genome's genes are matched to them by orthology.

[Reaction sequence 1 (genes listed for only part of it)]
1) UDP-N-acetyl-alpha-D-glucosamine => UDP-N-acetyl-2-amino-2-deoxy-D-glucuronate. UDP-N-acetyl-alpha-D-glucosamine + 2 NAD+ + H2O <=> UDP-N-acetyl-2-amino-2-deoxy-D-glucuronate + 2 NADH + 2 H+ (R00421, EC 1.1.1.136). Catalysed by UDP-N-acetyl-D-glucosamine/UDP-N-acetyl-D-galactosamine dehydrogenase: HacjB3_01665.
2) UDP-N-acetyl-2-amino-2-deoxy-D-glucuronate <=> UDP-N-acetyl-D-galactosaminuronic acid. Reaction R08706. No gene is listed for this step.
3) From the substrate of step 1: UDP-N-acetyl-alpha-D-glucosamine => UDP-N-acetyl-D-galactosamine. Reaction R00418. No gene is listed for this step.
4) UDP-N-acetyl-D-galactosamine => UDP-N-acetyl-D-galactosaminuronic acid. UDP-N-acetyl-D-galactosamine + 2 NAD+ + H2O <=> UDP-N-acetyl-D-galactosaminuronic acid + 2 NADH + 2 H+ (R06894, EC 1.1.1.-). Catalysed by UDP-N-acetyl-D-glucosamine/UDP-N-acetyl-D-galactosamine dehydrogenase: HacjB3_01665.

[Further reactions]
  UDP-glucose => UDP-glucuronate. UDP-glucose + H2O + 2 NAD+ <=> UDP-glucuronate + 2 NADH + 2 H+ (R00286, EC 1.1.1.22). Catalysed by UDPglucose 6-dehydrogenase: HacjB3_03390.
  D-Glucose 1-phosphate => dTDP-glucose. dTTP + D-Glucose 1-phosphate <=> Diphosphate + dTDP-glucose (R02328, EC 2.7.7.24). Catalysed by glucose-1-phosphate thymidylyltransferase: HacjB3_02680, HacjB3_03500, HacjB3_03565, HacjB3_12685; UDP-N-acetylglucosamine diphosphorylase / glucose-1-phosphate thymidylyltransferase / UDP-N-acetylgalactosamine diphosphorylase / glucosamine-1-phosphate N-acetyltransferase / galactosamine-1-phosphate N-acetyltransferase: HacjB3_01710.
  dTDP-4-dehydro-beta-L-rhamnose => dTDP-L-rhamnose. dTDP-L-rhamnose + NADP+ <=> dTDP-4-dehydro-beta-L-rhamnose + NADPH + H+ (R02777, EC 1.1.1.133). Catalysed by dTDP-4-dehydrorhamnose reductase: HacjB3_07650.
  GDP-mannose => GDP-4-dehydro-6-deoxy-D-mannose. GDP-mannose <=> GDP-4-dehydro-6-deoxy-D-mannose + H2O (R00888, EC 4.2.1.47). Catalysed by GDPmannose 4,6-dehydratase: HacjB3_07655.
  UDP-N-acetyl-alpha-D-glucosamine <=> UDP-N-acetyl-D-mannosamine (R00420, EC 5.1.3.14). Catalysed by UDP-N-acetylglucosamine 2-epimerase (non-hydrolysing): HacjB3_10370.
  N-Acetyl-alpha-D-glucosamine 1-phosphate => UDP-N-acetyl-alpha-D-glucosamine. UTP + N-Acetyl-alpha-D-glucosamine 1-phosphate <=> Diphosphate + UDP-N-acetyl-alpha-D-glucosamine (R00416, EC 2.7.7.23). Catalysed by UDP-N-acetylglucosamine diphosphorylase / glucose-1-phosphate thymidylyltransferase / UDP-N-acetylgalactosamine diphosphorylase / glucosamine-1-phosphate N-acetyltransferase / galactosamine-1-phosphate N-acetyltransferase: HacjB3_01710.

The pathway described above: O-Antigen nucleotide sugar biosynthesis - Halalkalicoccus jeotgali
KEGG pathway hje00541
Class: Metabolism > Glycan biosynthesis and metabolism
